EMBL GEMs Cucumibacter marinus DSM 18995: Carbohydrates and related molecules
Organism: Cucumibacter marinus DSM 18995
3 reactions and 3 genes.
The model file names no subsystems; reactions are grouped by the subsystem or pathway that their identifiers have in BiGG, VMH, KEGG or MetaCyc, so a group may be only a fragment of its pathway.

- H2O + NAD+ + Propanal -> 2 H+ + NADH + Propionate (n-C3:0) in the cytosol. Aldehyde dehydrogenase  propanal  NAD, encoded by WP_029042040.1.
- L-Arabinose + H+ + NADPH <-> NADP+ + L Arabinitol in the cytosol. Arabinose reductase (EC 1.1.1.2, 1.1.1.21), encoded by WP_029040697.1.
- 2 H2O + Dextrin -> 2 D-Glucose in the cytosol. Maltodextrin glucosidase  dextrin, encoded by WP_081691507.1.